Pathway: Vitamin B6 metabolism - Hymenobacter oligotrophus
KEGG pathway hyh00750
Organism: Hymenobacter oligotrophus (Prokaryotes > Bacteria > Bacteroidota > Hymenobacter)
The steps and any description are KEGG's general ones. This genome's genes are matched to them by orthology.
Class: Metabolism > Metabolism of cofactors and vitamins

## Reactions
- 2-Oxo-3-hydroxy-4-phosphobutanoate <=> O-Phospho-4-hydroxy-L-threonine. O-Phospho-4-hydroxy-L-threonine + 2-Oxoglutarate <=> 2-Oxo-3-hydroxy-4-phosphobutanoate + L-Glutamate (R05085, EC 2.6.1.52). Catalysed by phosphoserine aminotransferase: D3Y59_05500.
- 3-Amino-2-oxopropyl phosphate => Pyridoxine phosphate. 3-Amino-2-oxopropyl phosphate + 1-Deoxy-D-xylulose 5-phosphate <=> Pyridoxine phosphate + Orthophosphate + 2 H2O (R05838, EC 2.6.99.2). Catalysed by pyridoxine 5-phosphate synthase: D3Y59_15155.
- Pyridoxine phosphate => Pyridoxal phosphate. Pyridoxine phosphate + Oxygen <=> Hydrogen peroxide + Pyridoxal phosphate (R00278, EC 1.4.3.5). Catalysed by pyridoxamine 5'-phosphate oxidase: pdxH (D3Y59_04265), pdxH (D3Y59_12675).
- O-Phospho-4-hydroxy-L-threonine => 4-Hydroxy-L-threonine. O-Phospho-4-hydroxy-L-threonine + H2O <=> 4-Hydroxy-L-threonine + Orthophosphate (R05086, EC 4.2.3.1). Catalysed by threonine synthase: D3Y59_09535.
- Pyridoxine <=> Pyridoxal. Pyridoxine + Oxygen <=> Pyridoxal + Hydrogen peroxide (R01711, EC 1.4.3.5). Catalysed by pyridoxamine 5'-phosphate oxidase: pdxH.
- Pyridoxamine phosphate => Pyridoxal phosphate. Pyridoxamine phosphate + H2O + Oxygen <=> Pyridoxal phosphate + Ammonia + Hydrogen peroxide (R00277, EC 1.4.3.5). Catalysed by pyridoxamine 5'-phosphate oxidase: pdxH.
- Pyridoxamine <=> Pyridoxal. Pyridoxamine + H2O + Oxygen <=> Pyridoxal + Ammonia + Hydrogen peroxide (R01710, EC 1.4.3.5). Catalysed by pyridoxamine 5'-phosphate oxidase: pdxH.
